Chromatin organisation > post-translational histone modification > histone lysine methylation > class-I histone methyltransferase activities > PRC2 histone methylation complex > associated protein factors
Allium sativum, MapMan bin assignment (PLAZA 5.0)

Identifier: 12.3.3.2.1.2
Parent bin: Chromatin organisation > post-translational histone modification > histone lysine methylation > class-I histone methyltransferase activities > PRC2 histone methylation complex
Child terms with annotated genes: Chromatin organisation > post-translational histone modification > histone lysine methylation > class-I histone methyltransferase activities > PRC2 histone methylation complex > associated protein factors > PRC2-recruiting factor (TRB) (3); Chromatin organisation > post-translational histone modification > histone lysine methylation > class-I histone methyltransferase activities > PRC2 histone methylation complex > associated protein factors > PRC2-VRN-interacting factor (VIN3/VEL) (3); Chromatin organisation > post-translational histone modification > histone lysine methylation > class-I histone methyltransferase activities > PRC2 histone methylation complex > associated protein factors > chromatin-silencing modulator (BLI) (1); Chromatin organisation > post-translational histone modification > histone lysine methylation > class-I histone methyltransferase activities > PRC2 histone methylation complex > associated protein factors > chromatin-silencing modulator (ALP2) (2); Chromatin organisation > post-translational histone modification > histone lysine methylation > class-I histone methyltransferase activities > PRC2 histone methylation complex > associated protein factors > histone H3 methylation reader (PWO) (3); Chromatin organisation > post-translational histone modification > histone lysine methylation > class-I histone methyltransferase activities > PRC2 histone methylation complex > associated protein factors > histone H3 demethylase (ICU11/CP) (3)

Chromatin organisation > post-translational histone modification > histone lysine methylation > class-I histone methyltransferase activities > PRC2 histone methylation complex > associated protein factors > PRC2-recruiting factor (TRB) (3):
Asa3G02805, Asa3G00171, Asa8G05815

Chromatin organisation > post-translational histone modification > histone lysine methylation > class-I histone methyltransferase activities > PRC2 histone methylation complex > associated protein factors > PRC2-VRN-interacting factor (VIN3/VEL) (3):
Asa3G03399, Asa5G01852, Asa6G03585

Chromatin organisation > post-translational histone modification > histone lysine methylation > class-I histone methyltransferase activities > PRC2 histone methylation complex > associated protein factors > chromatin-silencing modulator (BLI) (1):
Asa4G02032

Chromatin organisation > post-translational histone modification > histone lysine methylation > class-I histone methyltransferase activities > PRC2 histone methylation complex > associated protein factors > chromatin-silencing modulator (ALP2) (2):
Asa2G03463 Asa4G04264

Chromatin organisation > post-translational histone modification > histone lysine methylation > class-I histone methyltransferase activities > PRC2 histone methylation complex > associated protein factors > histone H3 methylation reader (PWO) (3):
- Asa5G03781
- Asa5G00069
- Asa4G05944

Chromatin organisation > post-translational histone modification > histone lysine methylation > class-I histone methyltransferase activities > PRC2 histone methylation complex > associated protein factors > histone H3 demethylase (ICU11/CP) (3):
- Asa2G06465
- Asa5G02516
- Asa7G04181
